A KEGG organism pathway
Organism: Tarenaya hassleriana (spider flower) (Eukaryotes > Plants > Eudicots > Caper family)
Genes are placed on KEGG's reference pathway by orthology. The organism may not use every step.

Reactions
  Pelargonidin 3-O-glucoside => Pelargonin. Pelargonidin 3-O-glucoside + UDP-glucose <=> Pelargonin + UDP (R07874, EC 2.4.1.298). Catalysed by anthocyanidin 3-O-glucoside 5-O-glucosyltransferase: 104804785.
  Pelargonidin 3-O-glucoside => Pelargonidin 3-O-beta-D-sambubioside. Pelargonidin 3-O-glucoside + UDP-D-xylose <=> Pelargonidin 3-O-beta-D-sambubioside + UDP (R10290, EC 2.4.2.51). Catalysed by anthocyanidin 3-O-glucoside 2'''-O-xylosyltransferase: 104799936.
  Cyanidin 3-O-(6-O-p-coumaroyl)glucoside => Cyanidin 3-O-(6-O-p-coumaroyl)glucoside-5-O-glucoside. Cyanidin 3-O-(6-O-p-coumaroyl)glucoside + UDP-glucose <=> Cyanidin 3-O-(6-O-p-coumaroyl)glucoside-5-O-glucoside + UDP (R06547, EC 2.4.1.298). Catalysed by anthocyanidin 3-O-glucoside 5-O-glucosyltransferase: 104804785.
  Cyanidin 3-O-glucoside => Cyanidin 3,5-O-diglucoside. Cyanidin 3-O-glucoside + UDP-glucose <=> Cyanidin 3,5-O-diglucoside + UDP (R06546, EC 2.4.1.298). Catalysed by anthocyanidin 3-O-glucoside 5-O-glucosyltransferase: 104804785.
  Cyanidin 3-O-glucoside => Cyanidin 3-O-beta-D-sambubioside. Cyanidin 3-O-glucoside + UDP-D-xylose <=> Cyanidin 3-O-beta-D-sambubioside + UDP (R10291, EC 2.4.2.51). Catalysed by anthocyanidin 3-O-glucoside 2'''-O-xylosyltransferase: 104799936.
  Delphinidin 3-O-glucoside => Delphinidin 3,5-diglucoside. Delphinidin 3-O-glucoside + UDP-glucose <=> Delphinidin 3,5-diglucoside + UDP (R07911, EC 2.4.1.298). Catalysed by anthocyanidin 3-O-glucoside 5-O-glucosyltransferase: 104804785.
  Delphinidin 3-O-glucoside => Delphinidin 3-O-beta-D-sambubioside. Delphinidin 3-O-glucoside + UDP-D-xylose <=> Delphinidin 3-O-beta-D-sambubioside + UDP (R10292, EC 2.4.2.51). Catalysed by anthocyanidin 3-O-glucoside 2'''-O-xylosyltransferase: 104799936.

The pathway described above: Anthocyanin biosynthesis - Tarenaya hassleriana (spider flower)
KEGG pathway thj00942
Class: Metabolism > Biosynthesis of other secondary metabolites
